Organism: Glycine max
Source: MapMan bin assignment (MapMan store resource 533)

Genes assigned to this bin (2):
- glyma.02g132900
- LOC100819362 (uncharacterized LOC100819362)

MapMan bin: Cell division > plastid division > thylakoid organisation > chaperone factor (SCO2/CYO1)
Identifier: 13.5.3.2
Parent bin: Cell division > plastid division > thylakoid organisation
